D-alanine biosynthesis in Photorhabdus luminescens

Class: Amino-acid biosynthesis. Proteins placed by automatic annotation (unreviewed entries).

Sub-pathway: D-alanine from L-alanine
Step 1 of 1: alanine racemase (EC 5.1.1.1). Genes: SAMN02982990_00897 (A0A1G5Q4N6), SAMN02982990_03342 (A0A1G5R926)
  L-alanine = D-alanine [RHEA:20249]
